Organism: Helicobacter marmotae. Proteins placed by automatic annotation (unreviewed entries).

Other members. Genes: CQA63_00500 (A0A3D8I786)

Pathway: UDP-alpha-D-xylose biosynthesis (nucleotide-sugar biosynthesis) in Helicobacter marmotae.
